Gut microbiome atlas model msp_0980: Ascorbate and aldarate metabolism
Organism: unclassified Prevotella (metagenomic species pangenome msp_0980)
3 reactions.
The model file names no subsystems; reactions are grouped by the subsystem or pathway that their identifiers have in BiGG, VMH, KEGG or MetaCyc, so a group may be only a fragment of its pathway.

- 2 H2O + NAD + Glucurone -> NADH + 3 H+ + D-Glucarate in the cytosol. D-Glucuronolactone:NAD+ oxidoreductase (EC 1.2.1.3), no gene assigned.
- L-Ascorbate + H+ + Protein N-pros-phosphohistidine -> Protein histidine + L-Ascorbate 6-phosphate in the cytosol. rxn07486 (EC 2.7.1.69), no gene assigned.
- H2O + L-Galactose 1-phosphate -> Phosphate + H+ + L-Galactose in the cytosol. rxn07489 (EC 3.1.3.-), no gene assigned.